Organism: Zea mays
Source: MapMan bin assignment (MapMan store resource 537)

Genes assigned to this bin (1):
- LOC100382114 (uncharacterized LOC100382114)

MapMan bin: Cell division > plastid division > thylakoid organisation > regulatory GTPase (OBGL)
Identifier: 13.5.3.1
Parent bin: Cell division > plastid division > thylakoid organisation
